seleno-amino acid detoxification and volatilization III

Organism: Solanum tuberosum
Source: PotatoCyc table of 20230103 (computationally predicted pathway/genome database)

Identifier: PWY-6933
Synonyms: Se volatilization III; Se-amino acid detoxification and volatilization III; selenium volatilization III; seleno-compound volatilization III; dimethyldiselenide biosynthesis; DMeDSe biosynthesis; DMDSe biosynthesis
Pathway class: Seleno-Amino Acid Detoxification
Linked pathways: L-selenocysteine -> seleno-amino acid biosynthesis (plants)
Evidence in the reference record: computational

Summary (from the reference record of this pathway):
General Background Selenium is an essential micronutrient for animals and humans but has not yet been proven to be an essential micronutrient for land plants [PMID 11683552, 16307305]. There is evidence, however, of Chlamydomonas proteins that contains a selenocysteine residue suggesting that algal species might also require Se0 [PMID 17105189, 12110581]. The health requirement of Se0 for humans and animals can be met by crops and forage plants that contain selenocompounds. Helianthus annuus among the oilseed crops was shown to be a good source for this micronutrient [PMID 15012198]. In addition, there is evidence that certain seleno-compounds, including selenomethylselenocysteine, have anti-carcinogenic properties [PMID 21213327, 14748935]. Despite its importance as a micronutrient, higher concentrations of Se0 are toxic to humans, other animals, and plants largely because transporters and enzymes involved in sulfur and sulfo-compound metabolism can often erroneously substitute Se0 for sulfur and can misincorporate seleno-amino acids into proteins [PMID 21913064, 12753978, 16661781]. In general, plants take up both selenate and selenite from soil. A series of reduction steps converts selenate to selenide / hydrogen selenide and this is assimilated into the seleno-amino acids selenocysteine and selenomethionine [PMID 19309459]. In Se accumulator plants, these seleno-amino acids may be modified to create organic seleno-compounds for storage. Seasonal weeds like Silene gallica and Avena sterilis ludoviciana along with perennial weeds like Cirsium arvense employ this strategy and accumulate high amounts of Se0 [PMID 19800657]. Se accumulation can help to protect plants against attacks by prairie dogs, insects, and fungi (see refs in [PMID 21628258]). Other plants, like Arabidopsis thaliana col generate seleno-compounds as well, but rather than storing them, they transform them into less toxic volatile compounds such as dimethyl diselenide (DMDSe) that can then be released from the plants [PMID 10759525]. This process is also called phytovolatilization [PMID 19656903]. While these strategies directly benefit the plants that employ them, they can also be put to use for the phytoremediation of seleniferous soils that contain dangerously high amounts of Se0. Numerous insights into endogenous seleno-compound metabolism in plants have been gained through efforts to engineer plants that show improved selenium phytoremediation abilities [PMID 15005814, 19800657, 19893365, 17445958, 10759525]. About this pathway To reduce the risk of misincorporating selenocysteine into proteins, this compound can be methylated to form the non-coding seleno-amino acid selenomethylselenocysteine. Some Se hyperaccumulating plants may contain very high levels of this compound. In addition Se-non-accumulators and accumulators may also further metabolize selenomethylselenocysteine to produce the volatile dimethyl diselenide. For example, this compound, and not dimethyl selenide appears to be the only seleno-volatile compound produced by the hyperaccumulator Astragalus bisulcatus whereas both are made by Brassica juncea [PMID 14671009]. The exact steps involved in this pathway have not been elucidated. It is possible that a series of reactions involving first a selenium methylselenocysteine selenoxide intermediate and then a methaneseleniol intermediate are required, similar to the enzymatic steps observed for dimethyldisulfide biosynthesis [PMID 16307305]. It is also possible that some of the selenocysteine can be shunted toward dimethyl selenide production if enzymes such as the bacterial thiopurine methyltransferase are found to occur in plants [PMID 12003960, 16307305]. Selenocysteine may also be used to form L-γ-glutamyl-Se-methylselenocysteine as this compound has been seen to accumulate in Arabidopsis over-expressing a selenocysteine methyltransferase enzyme and natively, in the hyperaccumulator Astragalus bisulcatus [PMID 5370015, 16307305].

Reaction steps:
1. L-selenocysteine + S-adenosyl-L-methionine => Se-methyl-L-selenocysteine + S-adenosyl-L-homocysteine + H+ (EC 2.1.1.280; RXN-11061)
   enzyme: selenocysteine methyltransferase, encoded by Soltu.DM.09G020130, Soltu.DM.09G024840
2. Se-methyl-L-selenocysteine + H2O => methaneselenol + pyruvate + ammonium (EC 4.4.1.11; RXN-11063)
   no enzyme is linked to this step in the database
3. 2 methaneselenol + an oxidized electron carrier => dimethyl diselenide + a reduced two electron carrier (RXN-11042; spontaneous)

Genes (2): Soltu.DM.09G020130, Soltu.DM.09G024840
